L-methionine biosynthesis via salvage pathway in Streptomyces longwoodensis

Class: Amino-acid biosynthesis. Proteins placed by automatic annotation (unreviewed entries).

Sub-pathway: L-methionine from S-methyl-5-thio-alpha-D-ribose 1-phosphate
Step 1 of 6: S-methyl-5-thioribose-1-phosphate isomerase (EC 5.3.1.23). Genes: mtnA (AQJ30_19950, A0A101QV50)
  5-(methylsulfanyl)-alpha-D-ribose 1-phosphate = 5-(methylsulfanyl)-D-ribulose 1-phosphate [RHEA:19989]
